LPS core biosynthesis in Blastopirellula marina DSM 3645

Class: Bacterial outer membrane biogenesis. Proteins placed by automatic annotation (unreviewed entries).

Member: lipid IVA 3-deoxy-D-manno-octulosonic acid transferase (EC 2.4.99.12). Genes: DSM3645_16770 (A3ZNC9)
  lipid IVA (E. coli) + CMP-3-deoxy-beta-D-manno-octulosonate = alpha-Kdo-(2->6)-lipid IVA (E. coli) + CMP + H(+) [RHEA:28066]
